Steroid biosynthesis - Streptomyces rimosus
KEGG pathway srim00100
Organism: Streptomyces rimosus (Prokaryotes > Bacteria > Actinomycetota > Streptomyces)
Derived from the reference map by orthology, which does not show that the pathway is active here.
Class: Metabolism > Lipid metabolism

[Reactions]
Vitamin D3 => Calcidiol. Vitamin D3 + Oxygen + 2 Reduced ferredoxin + 2 H+ <=> Calcidiol + 2 Oxidized ferredoxin + H2O (R11458, EC 1.14.15.22). Catalysed by vitamin D 1,25-hydroxylase: CP984_00750.
Calcidiol => Calcitriol. Calcidiol + Oxygen + 2 Reduced ferredoxin + 2 H+ <=> Calcitriol + 2 Oxidized ferredoxin + H2O (R11459, EC 1.14.15.22). Catalysed by vitamin D 1,25-hydroxylase: CP984_00750.

[Compounds on the reference map, across all species]
Cholesterol; trans,trans-Farnesyl diphosphate; Squalene; (S)-2,3-Epoxysqualene; 7-Dehydrocholesterol; Lathosterol; Calcidiol; Calcitriol; Ergosterol; Lanosterol; beta-Sitosterol; Campesterol; Desmosterol; Cycloartenol; Obtusifoliol; Cycloeucalenol; Cholesterol ester; Presqualene diphosphate; 5alpha-Cholest-8-en-3beta-ol; Fecosterol; 4alpha-Methylzymosterol; 7-Dehydrodesmosterol; 14-Demethyllanosterol; 24,25-Dihydrolanosterol; Zymosterol; 5alpha-Cholesta-7,24-dien-3beta-ol; Ergosta-5,7,22,24(28)-tetraen-3beta-ol; Vitamin D2; Stigmasterol; Vitamin D3; Secalciferol; Brassicasterol; Isofucosterol; 24-Methylidenecycloartanol; 4,4-Dimethyl-5alpha-cholesta-8,14,24-trien-3beta-ol; 4alpha-Methyl-5alpha-ergosta-8,14,24(28)-trien-3beta-ol; 24-Methylenelophenol; 24-Ethylidenelophenol; 4alpha-Methylfecosterol; Episterol; 5-Dehydroepisterol; 24-Methylenecholesterol; Delta7-Avenasterol; 5-Dehydroavenasterol; 4alpha-Methylzymosterol-4-carboxylate; 3-Keto-4-methylzymosterol; 4,4-Dimethyl-5alpha-cholesta-8-en-3beta-ol; Calcitetrol; 24-epi-Campesterol; 4alpha-Carboxy-5alpha-cholesta-8,24-dien-3beta-ol; 3beta-Hydroxy-4beta,14alpha-dimethyl-9beta,19-cyclo-5alpha-ergost-24(24(1))-en-4alpha-carboxylate; 3beta-Hydroxyergosta-7,24(24(1))-dien-4alpha-carboxylate; 4alpha-Carboxy-stigmasta-7,24(24(1))-dien-3beta-ol; Cycloeucalenone; Episterone; Avenastenone; Zymosterone

[Related pathways]
Terpenoid backbone biosynthesis; Steroid degradation
